Asparagine biosynthesis in Cytobacillus gottheilii 1839

Genome GCF_018582665.1 (Bacilli); 2 of 2 orthologous groups present.

- AsnA, Asparagine synthetase A (COG2502; EC 6.3.1.1): J1899_RS05405 (WP_214478763.1, 320 aa)
- AsnB, Asparagine synthetase B (glutamine-hydrolyzing) (COG0367; EC 6.3.5.4): J1899_RS07255 (WP_066447674.1, 614 aa), J1899_RS17525 (WP_214475513.1, 631 aa)
